Organism: Chenopodium quinoa
Source: MapMan bin assignment (PLAZA 5.0)

Genes assigned to this bin (6):
- AUR62023151
- AUR62032141
- LOC110705763 (uncharacterized protein At1g04910-like)
- LOC110706361 (uncharacterized protein At1g04910-like)
- LOC110713001 (uncharacterized protein At1g04910-like)
- LOC110722231 (uncharacterized protein At1g04910-like)

MapMan bin: Cell wall organisation > pectin > rhamnogalacturonan I > biosynthesis > rhamnosyltransferase
Identifier: 21.3.2.1.1
Parent bin: Cell wall organisation > pectin > rhamnogalacturonan I > biosynthesis
